Polypeptide chain elongation in Yamadazyma tenuis ATCC 10573

Class: Protein biosynthesis. Proteins placed by automatic annotation (unreviewed entries).

Member. Genes: CANTEDRAFT_120970 (G3B132)
  ATP + H2O = ADP + phosphate + H(+) [RHEA:13065]
Other members. Genes: MEF1 (CANTEDRAFT_95952, G3BEB3)
